Base excision repair - Burkholderia oklahomensis EO147
KEGG pathway bok03410
Organism: Burkholderia oklahomensis EO147 (Prokaryotes > Bacteria > Betaproteobacteria > Burkholderia)
Derived from the reference map by orthology, which does not show that the pathway is active here.
Class: Genetic Information Processing > Replication and repair

[Genes]
  nth (DM82_528): endonuclease III [K10773; EC 3.2.2.-, 4.2.99.18]
  ung (DM82_2733): uracil-DNA glycosylase [K03648; EC 3.2.2.27]
  mutY (DM82_3742): A/G-specific adenine glycosylase [K03575; EC 3.2.2.31]
  mutM (DM82_3741): formamidopyrimidine-DNA glycosylase [K10563; EC 3.2.2.23, 4.2.99.18]
  DM82_3282: hypothetical protein [K01247; EC 3.2.2.21]
  DM82_1844: hhH-GPD superbase excision DNA repair family protein [K01247; EC 3.2.2.21]
  DM82_3020: methyladenine glycosylase family protein [K01246; EC 3.2.2.20]
  DM82_515: DNA-deoxyinosine glycosylase [K03649; EC 3.2.2.28]
  DM82_1767: uracil-DNA glycosylase, 4 family protein [K21929; EC 3.2.2.27]
  xth (DM82_1920): exodeoxyribonuclease III [K01142; EC 3.1.11.2]
  xth (DM82_3376): exodeoxyribonuclease III [K01142; EC 3.1.11.2]
  polA (DM82_6045): DNA polymerase I [K02335; EC 2.7.7.7]
  recJ (DM82_1883): single-stranded-DNA-specific exonuclease RecJ [K07462; EC 3.1.-.-]
  ligA (DM82_1748): DNA ligase, NAD-dependent [K01972; EC 6.5.1.2]
